c1qtnf5
Organism: Xenopus tropicalis

Receptors in cell-cell communication lists:
1. adipor1: listed by ConnectomeDB2025; inferred from the human pair; PMID 21836066
2. mfrp: listed by ConnectomeDB2025; inferred from the human pair; PMID 21810984